# Lipid metabolism > glycerolipid biosynthesis > triacylglycerol > acyl-CoA:diacylglycerol acyltransferase activities > acyl-CoA:diacylglycerol acyltransferase (DGAT1)

Organism: Zoysia japonica ssp. nagirizaki
Source: MapMan bin assignment (PLAZA 5.0)

Genes assigned to this bin (1):
- Zjn_sc00069.1.g03190.1.sm.mkhc

Identifier: 5.2.3.1.1
Parent bin: Lipid metabolism > glycerolipid biosynthesis > triacylglycerol > acyl-CoA:diacylglycerol acyltransferase activities
